Organism: Vibrio nereis. Proteins placed by automatic annotation (unreviewed entries).

Other members. Genes: lspA (AKJ17_01970, A0A0M0HTP2)

Pathway: lipoprotein biosynthesis (signal peptide cleavage) (protein modification) in Vibrio nereis.
